Organism: Avicennia marina
Source: MapMan bin assignment (PLAZA 5.0)

Component VPS11 (1):
MSTRG.14925

Component VPS16/VCL1 (1):
MSTRG.6739

Component VPS18 (2):
MSTRG.11470, MSTRG.11471

Component VPS33 (1):
MSTRG.27482

Component VPS39 (1):
MSTRG.23524

Component VPS41/VAM2 (1):
MSTRG.17749

Component VPS3 (1):
MSTRG.12176

Component VPS8 (1):
MSTRG.17382

MapMan bin: Vesicle trafficking > post-Golgi trafficking > vesicle tethering > HOPS/CORVET tethering complexes
Identifier: 22.3.4.9
Parent bin: Vesicle trafficking > post-Golgi trafficking > vesicle tethering
Child terms with annotated genes: Vesicle trafficking > post-Golgi trafficking > vesicle tethering > HOPS/CORVET tethering complexes > component VPS11 (1); Vesicle trafficking > post-Golgi trafficking > vesicle tethering > HOPS/CORVET tethering complexes > component VPS16/VCL1 (1); Vesicle trafficking > post-Golgi trafficking > vesicle tethering > HOPS/CORVET tethering complexes > component VPS18 (2); Vesicle trafficking > post-Golgi trafficking > vesicle tethering > HOPS/CORVET tethering complexes > component VPS33 (1); Vesicle trafficking > post-Golgi trafficking > vesicle tethering > HOPS/CORVET tethering complexes > HOPS-specific component VPS39 (1); Vesicle trafficking > post-Golgi trafficking > vesicle tethering > HOPS/CORVET tethering complexes > HOPS-specific component VPS41/VAM2 (1); Vesicle trafficking > post-Golgi trafficking > vesicle tethering > HOPS/CORVET tethering complexes > CORVET-specific component VPS3 (1); Vesicle trafficking > post-Golgi trafficking > vesicle tethering > HOPS/CORVET tethering complexes > CORVET-specific component VPS8 (1)
